A KEGG organism pathway
Organism: Acetivibrio thermocellus ATCC 27405 (Prokaryotes > Bacteria > Clostridia > Acetivibrio)
Projected from a reference pathway through KEGG orthologs, so not all of it need apply to this organism.

Reactions:
* 2-Phosphoglycolate => Glycolate. 2-Phosphoglycolate + H2O <=> Glycolate + Orthophosphate (R01334, EC 3.1.3.18). Catalysed by phosphoglycolate phosphatase: Cthe_0261, Cthe_1191.
* Glycine => L-Serine. 5,10-Methylenetetrahydrofolate + Glycine + H2O <=> Tetrahydrofolate + L-Serine (R00945, EC 2.1.2.1). Catalysed by glycine hydroxymethyltransferase: Cthe_1058.
* Acetyl-CoA + Oxaloacetate <=> Citrate. Citrate + CoA <=> Acetyl-CoA + H2O + Oxaloacetate (R00351, EC 2.3.3.1, 2.3.3.5). Catalysed by citrate synthase: Cthe_3027.
* Formate <=> CO2. Formate + NAD+ <=> H+ + CO2 + NADH (R00519, EC 1.17.1.9). Catalysed by formate dehydrogenase major subunit: Cthe_3003.
* L-Glutamate => L-Glutamine. ATP + L-Glutamate + Ammonia <=> ADP + Orthophosphate + L-Glutamine (R00253, EC 6.3.1.2). Catalysed by glutamine synthetase: Cthe_0196, Cthe_0202, Cthe_0863, Cthe_1539.
* D-Glycerate => 2-Phospho-D-glycerate. D-Glycerate + ATP <=> 2-Phospho-D-glycerate + ADP (R08572, EC 2.7.1.165). Catalysed by glycerate 2-kinase: Cthe_1592.
* Acetate => Acetyl-CoA. ATP + Acetate + CoA <=> AMP + Diphosphate + Acetyl-CoA (R00235, EC 6.2.1.1). Catalysed by acetyl-CoA synthetase: Cthe_0551.

This pathway is Glyoxylate and dicarboxylate metabolism - Acetivibrio thermocellus ATCC 27405.
KEGG pathway cth00630
Class: Metabolism > Carbohydrate metabolism
